EMBL GEMs Actinokineospora enzanensis DSM 44649: Anaplerotic Reactions
Organism: Actinokineospora enzanensis DSM 44649
5 reactions and 6 genes.
The model file names no subsystems; reactions are grouped by the subsystem or pathway that their identifiers have in BiGG, VMH, KEGG or MetaCyc, so a group may be only a fragment of its pathway.

- L-Malate + NAD+ -> CO2 + NADH + Pyruvate in the cytosol. Malic enzyme (NAD) (EC 1.1.1.39), encoded by WP_018682307.1.
- L-Malate + NADP+ -> CO2 + NADPH + Pyruvate in the cytosol. Malic enzyme (NADP) (EC 1.1.1.40), encoded by WP_018682307.1 or WP_018682551.1.
- H2O + Diphosphate -> H+ + 2 Phosphate in the cytosol. Inorganic diphosphatase (EC 3.6.1.1), encoded by WP_018683269.1 or WP_018683849.1 or WP_018685003.1.
- H2O + Inorganic triphosphate -> H+ + Phosphate + Diphosphate in the cytosol. Inorganic triphosphatase (EC 3.6.1.25), encoded by WP_018683269.1 or WP_018685003.1.
- ATP + Oxaloacetate -> ADP + CO2 + Phosphoenolpyruvate in the cytosol. Phosphoenolpyruvate carboxykinase (EC 4.1.1.49), encoded by WP_026316555.1.